A KEGG organism pathway
Organism: Cryobacterium sp. LW097 (Prokaryotes > Bacteria > Actinomycetota > Cryobacterium)
Genes are placed on KEGG's reference pathway by orthology. The organism may not use every step.

## Reaction sequence 1 (genes listed for only part of it)
Step 1: GTP => Formamidopyrimidine nucleoside triphosphate. GTP + H2O <=> Formamidopyrimidine nucleoside triphosphate (R00428, EC 3.5.4.16). Catalysed by GTP cyclohydrolase IA: B7495_15160.
Step 2: Formamidopyrimidine nucleoside triphosphate => 2,5-Diaminopyrimidine nucleoside triphosphate. Formamidopyrimidine nucleoside triphosphate + H2O <=> 2,5-Diaminopyrimidine nucleoside triphosphate + Formate (R05046, EC 3.5.4.16). Catalysed by GTP cyclohydrolase IA: B7495_15160.
Step 3: 2,5-Diaminopyrimidine nucleoside triphosphate <=> 2,5-Diamino-6-(5'-triphosphoryl-3',4'-trihydroxy-2'-oxopentyl)-amino-4-oxopyrimidine (R05048, EC 3.5.4.16). Catalysed by GTP cyclohydrolase IA: B7495_15160.
Step 4: 2,5-Diamino-6-(5'-triphosphoryl-3',4'-trihydroxy-2'-oxopentyl)-amino-4-oxopyrimidine => 7,8-Dihydroneopterin 3'-triphosphate. 7,8-Dihydroneopterin 3'-triphosphate + H2O <=> 2,5-Diamino-6-(5'-triphosphoryl-3',4'-trihydroxy-2'-oxopentyl)-amino-4-oxopyrimidine (R04639, EC 3.5.4.16). Catalysed by GTP cyclohydrolase IA: B7495_15160.
Step 5: 7,8-Dihydroneopterin 3'-triphosphate => Dihydroneopterin phosphate. Reaction R04638. No gene is listed for this step.
Step 6: Dihydroneopterin phosphate => 7,8-Dihydroneopterin. Reaction R04621. No gene is listed for this step.
Step 7: 7,8-Dihydroneopterin => 6-(Hydroxymethyl)-7,8-dihydropterin. 7,8-Dihydroneopterin <=> Glycolaldehyde + 6-(Hydroxymethyl)-7,8-dihydropterin (R03504, EC 4.1.2.25). Catalysed by 7,8-dihydroneopterin aldolase/epimerase/oxygenase: folB (B7495_15150).
Step 8: 6-(Hydroxymethyl)-7,8-dihydropterin => 6-Hydroxymethyl-7,8-dihydropterin diphosphate. ATP + 6-(Hydroxymethyl)-7,8-dihydropterin <=> AMP + 6-Hydroxymethyl-7,8-dihydropterin diphosphate (R03503, EC 2.7.6.3). Catalysed by 2-amino-4-hydroxy-6-hydroxymethyldihydropteridine diphosphokinase: folK (B7495_15145).
Step 9: From the product of step 7: 6-(Hydroxymethyl)-7,8-dihydropterin => Dihydropteroate. 6-(Hydroxymethyl)-7,8-dihydropterin + 4-Aminobenzoate <=> Dihydropteroate + H2O (R03066, EC 2.5.1.15). Catalysed by dihydropteroate synthase: folP (B7495_15155).
Step 10: From the product of step 8: 6-Hydroxymethyl-7,8-dihydropterin diphosphate => Dihydropteroate. 6-Hydroxymethyl-7,8-dihydropterin diphosphate + 4-Aminobenzoate <=> Diphosphate + Dihydropteroate (R03067, EC 2.5.1.15). Catalysed by dihydropteroate synthase: folP.
Step 11: Dihydropteroate => Dihydrofolate. ATP + Dihydropteroate + L-Glutamate <=> ADP + Orthophosphate + Dihydrofolate (R02237, EC 6.3.2.12, 6.3.2.17). Catalysed by dihydrofolate synthase / folylpolyglutamate synthase: B7495_09645.
Step 12: Dihydrofolate <=> Tetrahydrofolate. Tetrahydrofolate + NAD+ <=> Dihydrofolate + NADH + H+ (R00936, EC 1.5.1.3). Catalysed by dihydrofolate reductase: B7495_06800. Alternatively: Tetrahydrofolate + NADP+ <=> Dihydrofolate + NADPH + H+ (R00939, EC 1.5.1.3). Catalysed by dihydrofolate reductase: B7495_06800.

## Reaction sequence 2 (genes listed for only part of it)
Step 1: GTP => (8S)-3',8-Cyclo-7,8-dihydroguanosine 5'-triphosphate. GTP + S-Adenosyl-L-methionine + Reduced acceptor <=> (8S)-3',8-Cyclo-7,8-dihydroguanosine 5'-triphosphate + 5'-Deoxyadenosine + L-Methionine + Acceptor (R09394, EC 4.1.99.22). Catalysed by GTP 3',8-cyclase: moaA (B7495_16030).
Step 2: (8S)-3',8-Cyclo-7,8-dihydroguanosine 5'-triphosphate => Precursor Z. (8S)-3',8-Cyclo-7,8-dihydroguanosine 5'-triphosphate + H2O <=> Precursor Z + Diphosphate (R11372, EC 4.6.1.17). Catalysed by cyclic pyranopterin monophosphate synthase: moaC (B7495_07175).
Step 3: Precursor Z => Molybdopterin. Precursor Z + 2 Thiocarboxy-[sulfur-carrier protein] <=> Molybdopterin + 2 Sulfur-carrier protein (R09395, EC 2.8.1.12). Catalysed by molybdopterin synthase catalytic subunit: B7495_07165.
Step 4: Molybdopterin => Adenylated molybdopterin. Reaction R09726. No gene is listed for this step.
Step 5: Adenylated molybdopterin => Molybdoenzyme molybdenum cofactor. Adenylated molybdopterin + Molybdate <=> Molybdoenzyme molybdenum cofactor + AMP + H2O (R09735, EC 2.10.1.1). Catalysed by molybdopterin molybdotransferase: B7495_05440, B7495_07180.

## Further reactions
GTP => 2,5-Diamino-6-(5-phospho-D-ribosylamino)pyrimidin-4(3H)-one. GTP + 4 H2O <=> Formate + 2,5-Diamino-6-(5-phospho-D-ribosylamino)pyrimidin-4(3H)-one + 2 Orthophosphate (R00425, EC 3.5.4.25). Catalysed by 3,4-dihydroxy 2-butanone 4-phosphate synthase / GTP cyclohydrolase II: B7495_02780.
7,8-Dihydroneopterin => 7,8-Dihydroxanthopterin. 7,8-Dihydroneopterin + Oxygen <=> 7,8-Dihydroxanthopterin + Formate + Glycolaldehyde (R11037, EC 1.13.11.81). Catalysed by 7,8-dihydroneopterin aldolase/epimerase/oxygenase: folB.
7,8-Dihydroneopterin <=> 7,8-Dihydromonapterin (R11073, EC 5.1.99.8). Catalysed by 7,8-dihydroneopterin aldolase/epimerase/oxygenase: folB.
Dihydrofolate <=> Folate. Dihydrofolate + NAD+ <=> Folate + NADH + H+ (R02235, EC 1.5.1.3). Catalysed by dihydrofolate reductase: B7495_06800.
Folate => Tetrahydrofolate. Tetrahydrofolate + 2 NAD+ <=> Folate + 2 NADH + 2 H+ (R00937, EC 1.5.1.3). Catalysed by dihydrofolate reductase: B7495_06800.
Tetrahydrofolate <=> THF-L-glutamate. ATP + Tetrahydrofolate + L-Glutamate <=> ADP + Orthophosphate + THF-L-glutamate (R00942, EC 6.3.2.17). Catalysed by dihydrofolate synthase / folylpolyglutamate synthase: B7495_09645.
Folate => Tetrahydrofolate. Tetrahydrofolate + 2 NADP+ <=> Folate + 2 NADPH + 2 H+ (R00940, EC 1.5.1.3). Catalysed by dihydrofolate reductase: B7495_06800.
Dihydrofolate <=> Folate. Dihydrofolate + NADP+ <=> Folate + NADPH + H+ (R02236, EC 1.5.1.3). Catalysed by dihydrofolate reductase: B7495_06800.
4a-Hydroxytetrahydrobiopterin => Dihydrobiopterin. 4a-Hydroxytetrahydrobiopterin <=> Dihydrobiopterin + H2O (R04734, EC 4.2.1.96). Catalysed by 4a-hydroxytetrahydrobiopterin dehydratase: B7495_05565.
7,8-Dihydrobiopterin => Tetrahydrobiopterin. Tetrahydrobiopterin + NADP+ <=> 7,8-Dihydrobiopterin + NADPH + H+ (R11765, EC 1.5.1.3). Catalysed by dihydrofolate reductase: B7495_06800.
Chorismate => 4-Amino-4-deoxychorismate. Chorismate + L-Glutamine <=> 4-Amino-4-deoxychorismate + L-Glutamate (R01716, EC 2.6.1.85). Catalysed by para-aminobenzoate synthetase component II: B7495_00080; para-aminobenzoate synthetase component I: B7495_07895.
4-Amino-4-deoxychorismate => 4-Aminobenzoate. 4-Amino-4-deoxychorismate <=> 4-Aminobenzoate + Pyruvate (R05553, EC 4.1.3.38). Catalysed by 4-amino-4-deoxychorismate lyase: B7495_13685.
THF-polyglutamate <=> THF-polyglutamate. ATP + THF-polyglutamate(n) + L-Glutamate <=> ADP + Orthophosphate + THF-polyglutamate(n+1) (R04241, EC 6.3.2.17). Catalysed by dihydrofolate synthase / folylpolyglutamate synthase: B7495_09645.

Name of this pathway: Folate biosynthesis - Cryobacterium sp. LW097
KEGG pathway cry00790
Class: Metabolism > Metabolism of cofactors and vitamins
